Organism: Selaginella moellendorffii
Source: PlantRegMap
Method: promoter scan with the factor's binding motif, no further support

Genes with the motif in their promoter (2882):
100054, 100146, 100162, 100200, 100216, 100288, 100454, 100588, 100752, 100916, 100996, 101011, 101023, 101058, 101169, 101207, 101359, 101375, 101407, 101485, 101494, 102001, 102435, 102541, 102631,
102633, 102683, 102684, 102742, 102808, 102878, 103038, 103093, 103247, 103350, 103368, 103488, 103577, 103994, 104776, 104808, 104828, 104838, 104841, 104946, 104978, 105005, 105046, 105055, 105080,
105143, 105194, 105247, 105818, 105872, 106011, 106065, 106159, 106162, 106224, 106248, 106275, 106415, 106490, 106498, 106606, 10677, 107247, 107335, 107410, 107423, 107428, 107507, 107511, 107558,
107582, 107606, 107633, 107634, 107748, 107780, 107792, 107803, 107811, 107825, 107855, 107911, 10825, 108325, 108728, 109100, 109178, 109192, 109200, 109207, 109214, 109249, 109501, 109587, 109639,
109756, 109758, 109778, 109804, 109858, 109915, 109917, 109935, 109958, 109970, 109987, 110042, 110083, 110104, 110111, 110151, 110201, 110267, 110345, 110438, 110629, 110637, 110681, 110695, 110704,
110732, 110984, 111217, 111270, 111363, 111605, 111743, 111765, 111790, 111871, 111930, 111932, 11198, 112001, 1121, 112100, 112145, 112156, 112168, 112852, 11287, 11289, 112999, 11301, 11304,
113089, 113245, 113300, 113352, 113369, 113427, 113551, 113633, 113645, 113758, 113765, 113793, 113858, 113878, 113885, 113974, 114047, 114051, 114089, 114118, 11420, 114647, 115313, 115320, 115371,
115401, 115428, 115473, 115477, 115492, 115557, 115580, 115591, 115599, 115616, 115638, 115678, 115864, 116000, 116003, 116032, 116126, 116472, 11675, 116848, 116855, 116945, 116990, 117311, 117524,
117748, 117822, 117846, 117919, 117985, 117998, 11806, 118198, 118492, 118674, 118714, 118751, 118770, 118824, 118899, 118913, 118919, 118934, 118940, 119022, 119068, 119202, 119203, 119859, 119862,
120439, 120459, 12082, 120890, 120939, 120985, 120998, 121015, 121042, 121144, 121150, 121192, 121210, 121358, 121384, 121398, 121429, 121434, 121478, 121538, 122276, 122285, 122320, 122380, 122401,
122415, 122417, 122460, 122486, 122533, 122967, 122991, 123078, 123292, 123418, 123421, 123503, 123769, 123790, 124000, 124154, 124564, 124581, 124927, 125006, 125064, 125074, 125080, 125134, 125724,
125790, 125812, 125920, 126236, 126257, 126601, 126642, 126710, 126781, 126797, 126850, 126864, 126915, 126954, 127009, 127051, 127075, 127090, 127096, 127153, 127426, 127444, 127475, 127861, 12792,
12808, 128660, 128979, 129073, 129201, 129226, 129262, 12954, 13019, 130263, 130285, 130367, 130412, 130421, 130426, 130483, 130493, 130536, 130556, 130585, 131094, 131102, 131111, 131125, 131182,
131200, 131236, 131666, 131964, 132033, 132289, 132593, 132594, 132785, 132827, 132834, 132845, 132850, 132907, 133026, 133209, 133435, 13345, 133451, 133501, 133564, 133636, 133644, 134310, 134788,
134993, 13509, 135190, 13526, 135749, 135764, 135818, 135843, 136134, 136272, 136629, 136730, 137067, 137292, 137407, 13751, 137695, 137752, 137754, 137813, 137865, 138083, 138182, 13821, 138571,
139134, 139154, 139272, 139337, 139369, 139448, 139450, 139482, 139492, 139506, 139516, 139550, 139554, 139631, 139657, 139660, 140032, 140071, 140081, 14013, 140200, 140234, 140333, 140469, 140576,
140615, 141115, 141130, 141141, 141454, 141636, 141696, 141944, 141959, 141966, 142257, 142363, 142417, 142586, 142637, 143103, 143134, 143155, 143272, 143443, 14347, 143697, 143805, 143817, 143857,
143934, 144057, 145357, 145414, 145424, 145432, 145504, 145597, 145659, 145748, 145755, 145850, 145920, 145941, 14595, 145965, 146054, 146155, 146300, 146310, 146325, 146440, 146445, 146605, 146931,
146942, 147078, 147086, 147913, 148055, 148181, 148414, 148418, 148446, 148632, 148635, 148643, 148692, 148754, 149056, 149153, 149261, 149322, 14944, 149782, 149826, 149865, 150274, 150343, 150347,
150370, 150447, 150464, 150575, 150610, 151406, 151471, 151749, 151778, 152133, 152189, 152221, 15257, 152781, 152929, 152973, 152980, 152997, 153568, 154156, 154280, 154776, 154794, 154795, 154815,
15483, 15493, 155333, 155397, 15558, 156007, 156060, 157018, 157130, 157966, 158115, 158150, 158800, 158886, 159063, 16064, 161424, 161467, 161470, 161477, 161485, 162537, 16302, 163575, 163630,
163679, 163800, 163891, 163980, 164019, 164085, 164111, 164119, 164166, 164202, 164273, 164276, 164297, 164596, 164651, 164653, 164943, 16505, 165058, 165073, 165098, 165176, 165268, 165311, 165331,
165360, 165371, 165405, 165509, 165523, 165537, 165616, 165647, 165705, 165762, 165772, 165786, 165790, 165923, 165983, 165987, 166175, 166330, 16645, 16653, 166593, 166719, 166966, 166994, 167316,
167322, 167388, 167572, 167575, 167667, 167717, 167789, 167797, 167872, 167876, 167877, 167920, 167931, 168097, 168513, 168663, 16870, 169243, 169481, 169732, 169846, 16986, 169863, 169911, 169956,
169971, 170091, 1701, 170207, 170312, 17035, 170422, 170430, 170452, 170465, 170672, 17086, 17087, 170916, 170924, 171005, 171130, 171183, 171202, 171246, 171251, 171289, 171378, 171388, 171605,
171782, 172410, 172537, 172555, 172574, 172602, 172615, 172620, 172667, 173042, 173107, 173134, 173239, 173329, 173388, 173394, 173423, 173603, 173646, 173688, 173767, 17396, 174109, 17456, 174634,
174640, 174742, 1752, 17521, 175390, 175461, 175493, 175555, 175633, 175848, 175932, 175973, 176144, 176429, 17648, 176538, 177267, 177353, 177358, 177383, 177496, 177510, 177513, 177600, 177636,
177641, 177791, 177864, 178059, 178530, 179093, 179172, 179387, 17960, 179697, 179725, 180354, 180422, 180500, 180600, 180720, 180753, 18112, 181756, 181800, 18196, 18217, 182522, 182539, 182690,
18297, 183048, 183099, 18324, 183248, 183380, 183423, 183439, 183449, 183457, 183465, 184343, 184354, 1847, 184770, 184811, 185060, 185064, 185127, 18527, 185288, 18539, 185511, 18569, 185762,
185811, 18600, 186368, 186416, 18726, 187330, 187338, 18753, 187774, 19025, 1903, 19173, 19194, 19307, 19325, 19463, 19615, 19624, 19630, 19631, 19675, 19744, 19774, 19889, 2086,
20891, 21095, 21174, 21251, 21658, 22115, 22294, 22308, 227163, 227173, 227399, 227409, 227538, 227548, 227615, 227627, 227647, 227859, 227946, 228081, 228168, 228256, 228490, 228506, 228964,
22946, 229585, 229746, 229819, 229886, 229897, 229902, 229930, 229939, 229984, 230012, 230041, 230134, 230239, 230241, 230259, 230302, 230337, 230384, 230551, 230552, 23058, 230598, 230600, 230635,
230641, 230650, 230718, 230724, 230763, 230831, 230840, 230918, 231062, 231100, 231117, 231224, 231245, 231364, 231460, 231485, 231507, 231540, 231548, 231554, 231555, 231581, 23173, 231973, 232038,
232085, 232165, 232167, 232175, 232183, 232195, 232328, 232603, 232661, 232928, 233008, 233240, 233590, 233627, 233658, 233669, 233855, 234054, 234301, 234337, 234338, 234344, 234345, 234638, 234662,
234671, 234818, 234951, 235070, 235078, 235123, 235243, 235257, 235299, 235359, 235486, 235493, 235499, 235799, 235946, 236037, 236040, 236212, 236391, 236575, 236589, 24064, 24149, 24354, 24390,
24848, 25174, 25358, 25407, 25465, 25489, 25619, 25835, 25856, 26394, 26406, 26412, 26454, 26594, 266959, 267015, 267023, 267276, 267315, 267361, 267431, 267465, 267533, 267587, 267596,
267628, 26766, 267662, 267688, 267827, 268058, 268399, 26861, 26871, 268776, 268911, 269181, 269184, 269256, 269321, 269386, 269483, 269569, 269627, 26969, 269807, 26984, 269862, 270282, 270348,
270352, 270360, 270367, 270384, 270535, 270578, 270651, 270686, 270688, 270825, 270945, 271018, 271030, 271040, 271043, 271457, 271466, 271535, 271584, 271613, 271662, 271785, 271847, 271942, 27199,
271992, 27203, 272088, 27243, 27386, 27494, 27549, 27657, 27749, 27867, 28023, 28561, 28626, 28635, 28710, 28777, 28916, 28941, 29014, 29039, 29247, 29451, 29495, 29498, 29617,
29692, 29789, 30332, 30423, 30433, 30736, 30996, 31125, 31384, 31594, 31833, 31855, 31884, 31887, 31893, 31903, 32021, 32269, 32516, 32959, 33144, 33543, 33752, 3379, 33876,
33940, 34087, 34417, 34488, 34541, 34543, 34571, 34679, 34699, 35059, 35365, 35414, 35436, 35546, 35606, 35644, 35978, 36036, 36171, 36321, 36388, 36429, 36433, 36490, 36509,
36536, 36819, 36842, 37016, 37324, 37468, 37511, 37529, 37553, 37555, 37570, 37683, 37693, 37709, 37715, 37754, 37914, 37920, 38266, 38270, 3828, 38494, 38507, 38585, 38604,
38644, 38682, 38729, 38789, 38794, 38815, 38830, 38981, 38984, 38995, 38997, 39013, 39026, 3903, 39115, 39122, 39166, 39325, 39364, 39366, 39384, 39391, 39404, 39427, 39553,
39594, 39596, 39611, 39729, 39810, 39816, 39821, 402018, 402072, 402255, 402256, 402283, 402292, 402301, 402460, 402463, 402481, 402493, 402508, 402569, 402571, 402587, 402629, 402679, 402719,
402785, 402795, 402810, 402833, 402843, 402861, 402903, 402946, 403072, 403078, 403082, 403115, 403146, 403167, 403191, 403193, 403194, 403218, 403240, 403279, 403297, 403334, 403335, 403348, 403358,
403421, 403428, 403454, 403480, 403517, 403534, 403559, 403585, 403588, 403629, 403682, 403683, 403707, 403711, 403715, 403719, 403744, 403756, 403773, 403970, 403971, 404021, 404036, 404055, 404056,
404058, 404059, 404061, 404136, 404145, 404157, 404161, 404176, 404198, 404226, 404232, 404280, 404357, 404359, 404383, 404418, 404437, 404499, 404546, 404561, 404562, 404586, 404662, 404703, 404704,
404723, 404745, 404769, 404787, 404798, 404881, 404901, 40493, 404933, 404967, 404968, 405002, 405007, 405011, 405021, 405025, 405052, 405094, 405102, 405109, 405133, 405169, 405186, 405209, 405220,
405240, 405286, 405308, 405313, 405317, 405438, 405493, 405542, 405547, 405569, 405593, 405613, 405623, 405630, 405659, 405687, 405702, 405720, 405777, 405826, 405876, 405930, 405932, 405952, 406029,
406068, 406072, 406076, 406147, 406232, 406377, 406446, 406541, 406568, 406585, 406604, 406615, 406755, 406800, 406809, 406890, 406926, 406951, 406972, 407049, 407080, 407084, 407197, 407198, 407206,
407218, 407283, 4073, 407341, 407397, 407415, 407455, 407507, 407512, 407543, 407589, 407603, 407604, 407611, 407627, 407641, 407681, 407690, 407703, 407767, 407769, 407775, 407776, 407777, 407778,
407779, 407782, 407792, 407841, 407905, 407906, 407915, 407977, 408, 408062, 408232, 408292, 408339, 408476, 408487, 408505, 408677, 408689, 408715, 408724, 408741, 408760, 408762, 408785, 408831,
409019, 40907, 409073, 409084, 409107, 409139, 409196, 409245, 409261, 409286, 409318, 409319, 409366, 409423, 409467, 409480, 409496, 409501, 409540, 409561, 409585, 409593, 409600, 409640, 409846,
409865, 409871, 409889, 409897, 409906, 410015, 410074, 410086, 410097, 410130, 410159, 410212, 410223, 410242, 410245, 410248, 410257, 410327, 410377, 410408, 410480, 410538, 410641, 410679, 410685,
410699, 410703, 410730, 410808, 410847, 410858, 410901, 410935, 410981, 411040, 411065, 411087, 411094, 411153, 411181, 411249, 411297, 411299, 411303, 411309, 411336, 411368, 411372, 411435, 411471,
411495, 411531, 411620, 411710, 411713, 411714, 412031, 412047, 412170, 412181, 412197, 412251, 412304, 412407, 412432, 412433, 412449, 412483, 412487, 412488, 412499, 412519, 412554, 412562, 412577,
412578, 412607, 412683, 412760, 412786, 412790, 412799, 412812, 412814, 412890, 412910, 412920, 412944, 412962, 412994, 413166, 413178, 413277, 413316, 413327, 413409, 413458, 413459, 413461, 413467,
413468, 413485, 413512, 413517, 413572, 413580, 413582, 413591, 413610, 413649, 413713, 413714, 413726, 413728, 413750, 413841, 413865, 413866, 413970, 413980, 414071, 414095, 414127, 414176, 414183,
414240, 414465, 414486, 414555, 414563, 414591, 414593, 414663, 414753, 414754, 414794, 414893, 415067, 415080, 415090, 415214, 415306, 415317, 415324, 415326, 415327, 415389, 415445, 415476, 415610,
415614, 415743, 415798, 415832, 41586, 416033, 416164, 416206, 416271, 416276, 416330, 416477, 416496, 416690, 416710, 416871, 416901, 416920, 416924, 416961, 417136, 417174, 417177, 417184, 417198,
417218, 417242, 417287, 417333, 417360, 417401, 417556, 417560, 417642, 417683, 417692, 417702, 417745, 417771, 417780, 417909, 417921, 417938, 417964, 417965, 417967, 417975, 417977, 418051, 418095,
418098, 418236, 418277, 418316, 418317, 418320, 418321, 418336, 418360, 418431, 418465, 418594, 418617, 418727, 418749, 418756, 418757, 418765, 418923, 418935, 418936, 418943, 419027, 419055, 419071,
419098, 419128, 419135, 419157, 419266, 419302, 419303, 419311, 419332, 419545, 419584, 419590, 419592, 419614, 419620, 419652, 419653, 419760, 419873, 419977, 420048, 42017, 420183, 420303, 420341,
420348, 42040, 420422, 420466, 420471, 420525, 420531, 420540, 420545, 420547, 420548, 420549, 420551, 420649, 420654, 420655, 420661, 420675, 420676, 420679, 420682, 420683, 420739, 420760, 420792,
420978, 420995, 421192, 421254, 421299, 421322, 421373, 421555, 421586, 421778, 421779, 421784, 421785, 421975, 421992, 422162, 422192, 422201, 422202, 422228, 422290, 422322, 422444, 422483, 422515,
422538, 422547, 422605, 422640, 422734, 422739, 422740, 422763, 422809, 422833, 422906, 422909, 422937, 422939, 422973, 422979, 423043, 423049, 423082, 42309, 423204, 423245, 423282, 423292, 423505,
423699, 42373, 423861, 423863, 423881, 423914, 423943, 423952, 424064, 424128, 42426, 42432, 424330, 424602, 424607, 424732, 424806, 424809, 424841, 424843, 424990, 424999, 425073, 425092, 425237,
425255, 425258, 425264, 425309, 425311, 425515, 425558, 425732, 425936, 426136, 426260, 426261, 426280, 426333, 426338, 426343, 426365, 426366, 426369, 426435, 426489, 426594, 426654, 426757, 426862,
426949, 426987, 426991, 427005, 427013, 427019, 427055, 427148, 427312, 427394, 427398, 427434, 427546, 427602, 427722, 427728, 427747, 427800, 427894, 427983, 428016, 428082, 428276, 428295, 428410,
428484, 428501, 428537, 42862, 428676, 4288, 428809, 428974, 429151, 429464, 429777, 429821, 430080, 430109, 430133, 430135, 430137, 430193, 430197, 430201, 430281, 430428, 430429, 430475, 430694,
430695, 430696, 430716, 430895, 430900, 430931, 430940, 430987, 431189, 431278, 431291, 431321, 431374, 431393, 431573, 431633, 431635, 431684, 431867, 431872, 432219, 432220, 432342, 432357, 432681,
432683, 432686, 43289, 4371, 437207, 437212, 437242, 437244, 437298, 437319, 437354, 437417, 437427, 437454, 437467, 437468, 437483, 437484, 437511, 437524, 437541, 437563, 437567, 437572, 437580,
437584, 437596, 437615, 437618, 437630, 437650, 437676, 437689, 437699, 437710, 437787, 437826, 437856, 437889, 437976, 437977, 437978, 438111, 438124, 438142, 438143, 438145, 438158, 438174, 438207,
438217, 438226, 438228, 438305, 438313, 438351, 438354, 438370, 438403, 438480, 438490, 438545, 438581, 438595, 438605, 438609, 438630, 438644, 438686, 438753, 438759, 438773, 438781, 438792, 438801,
438807, 438825, 438869, 438884, 438910, 438958, 439131, 439146, 439163, 439234, 439237, 439246, 439274, 439290, 439294, 439296, 439314, 439326, 439330, 439335, 439350, 439440, 439467, 439474, 439488,
439563, 439569, 439600, 439710, 439767, 439915, 439954, 439993, 440000, 440037, 440060, 440203, 440244, 440351, 440360, 440375, 440391, 440405, 440415, 440439, 440460, 440470, 440489, 440505, 440510,
440558, 440561, 440582, 440583, 440749, 440751, 440762, 440790, 440806, 440815, 440857, 440877, 440912, 440913, 440948, 440949, 441010, 441016, 441028, 441087, 441097, 441098, 44115, 441216, 441321,
441325, 441332, 441437, 441488, 441550, 441552, 441558, 441624, 441634, 441685, 441741, 441792, 441812, 441822, 441883, 441948, 441966, 442057, 442163, 442170, 442185, 442197, 442216, 442248, 442251,
442298, 442338, 442369, 442408, 442428, 442467, 442491, 442513, 442518, 442673, 442688, 442731, 442733, 442891, 443112, 443113, 443310, 443331, 443360, 443383, 44342, 443456, 443461, 443474, 443602,
443608, 443633, 443658, 443693, 443859, 443970, 443977, 443985, 444027, 444069, 444096, 444108, 444116, 444118, 444133, 444170, 444189, 444190, 444260, 444263, 444321, 444390, 444398, 444417, 444428,
444468, 444502, 444629, 444640, 444665, 444681, 444701, 444765, 444789, 444889, 444996, 445001, 445019, 445088, 445120, 445139, 445219, 445274, 445428, 445517, 445664, 445667, 445871, 445928, 446086,
446090, 446104, 446105, 446130, 446235, 446291, 446402, 446487, 446519, 44654, 446684, 446690, 446691, 446768, 446851, 446854, 446935, 446942, 446999, 447002, 447008, 447027, 447095, 447122, 447161,
447162, 447774, 447787, 447803, 447804, 447922, 447926, 447947, 448010, 448261, 448296, 448325, 448386, 448578, 448620, 448779, 448857, 448871, 449061, 449069, 449078, 449236, 449239, 45338, 45393,
4549, 4550, 4561, 45667, 46894, 47188, 4751, 47768, 48156, 4832, 48330, 48489, 48620, 48688, 48754, 48764, 48904, 49023, 49217, 49228, 49525, 49639, 49779, 49950, 4998,
50342, 50459, 50676, 50844, 50946, 50959, 51300, 51380, 51970, 52088, 52725, 53092, 53105, 5315, 53177, 53281, 53316, 53336, 53394, 53402, 53405, 53758, 53966, 54023, 54030,
54035, 541, 54157, 54250, 5469, 55637, 55723, 55890, 56178, 56382, 56433, 56679, 5698, 57114, 57157, 57477, 57543, 57632, 57713, 58058, 58287, 58368, 58495, 58736, 58815,
58941, 59069, 59108, 59179, 59248, 59259, 59269, 59340, 59520, 5960, 59603, 59621, 59628, 59634, 59756, 59777, 59934, 59936, 59940, 59958, 59991, 60165, 6020, 60484, 60519,
6091, 61072, 61158, 61162, 61608, 61985, 62176, 62260, 62381, 62607, 62746, 6282, 63069, 63153, 63324, 63572, 6364, 63752, 6403, 64159, 64161, 64232, 64465, 64559, 64580,
64648, 64743, 64748, 64765, 64891, 65096, 6518, 65249, 65256, 65599, 65657, 65833, 6590, 65922, 66275, 66294, 66385, 66469, 66719, 66769, 66990, 67136, 67189, 67310, 67414,
67484, 67567, 67646, 67789, 67842, 67905, 67910, 6792, 68032, 68037, 68068, 68142, 68172, 68227, 68340, 68404, 68476, 68511, 68563, 68566, 68615, 68732, 68870, 68940, 68945,
68983, 69044, 69045, 69131, 69246, 69267, 69311, 69496, 69516, 69566, 69579, 69604, 69627, 69829, 69858, 69982, 70033, 70229, 70262, 70503, 7061, 70839, 70937, 71073, 71087,
71144, 71278, 71323, 71410, 71450, 71514, 71654, 71657, 71673, 71695, 71750, 71753, 71940, 71944, 72036, 72144, 72150, 72177, 72234, 72427, 72499, 72757, 72871, 72880, 72886,
72924, 72936, 7297, 73073, 73110, 73113, 73134, 73138, 73221, 73389, 73397, 73427, 73428, 73433, 73459, 73463, 73466, 73510, 73518, 73581, 73644, 73696, 73782, 73830, 73834,
73858, 73869, 73919, 74065, 74080, 74114, 7414, 74141, 74197, 74297, 74309, 74342, 74427, 74469, 74491, 74515, 74563, 74577, 74617, 74623, 74633, 74636, 74706, 74713, 74719,
74731, 74838, 74856, 74857, 74858, 74865, 74892, 74913, 74924, 74933, 74970, 74992, 75008, 75047, 75049, 75059, 75120, 75154, 75166, 75189, 75218, 75226, 75237, 75352, 75361,
75383, 75384, 75529, 75538, 75546, 75561, 75581, 75595, 75640, 75670, 75683, 75780, 75845, 75872, 75877, 7606, 76105, 76173, 76188, 76207, 76242, 76314, 76370, 76414, 76454,
76503, 76516, 76668, 76719, 76729, 76827, 76844, 76899, 76943, 76981, 77000, 77009, 77018, 77054, 77112, 77165, 77175, 77212, 77296, 77299, 77337, 77370, 77373, 77427, 77429,
77443, 77495, 77541, 77584, 77589, 77597, 77620, 77639, 77725, 77776, 77790, 77830, 77842, 77892, 7799, 78038, 78092, 78170, 78186, 78255, 78265, 78322, 78344, 78378, 78396,
78412, 78491, 78497, 78534, 7860, 78615, 78639, 78845, 78855, 79052, 79072, 7911, 79168, 79231, 79236, 79245, 79308, 79313, 79454, 79476, 7952, 7957, 79637, 79650, 79654,
7967, 79678, 79699, 79700, 79732, 79771, 79836, 79843, 79844, 7992, 79938, 7994, 79941, 79947, 79963, 79971, 79973, 80059, 80077, 80094, 80130, 80143, 80221, 80247, 80296,
80321, 80417, 80431, 80512, 80553, 80641, 80644, 8068, 80744, 80751, 80895, 80911, 80912, 81013, 8102, 81074, 81087, 8109, 81112, 81134, 81161, 81204, 81263, 81471, 81478,
81515, 81540, 81544, 81559, 81632, 81638, 81660, 81672, 81737, 81743, 81755, 81759, 81908, 81909, 81932, 81946, 81961, 8199, 82024, 82058, 82101, 82143, 82176, 82180, 82262,
82308, 82448, 82527, 82638, 82663, 82832, 83012, 83230, 83381, 83654, 83811, 83841, 83918, 83924, 83943, 83981, 84012, 84059, 84071, 84077, 84108, 84137, 84215, 84338, 84339,
84378, 84548, 84583, 84624, 8465, 84652, 84658, 84672, 84712, 84776, 84808, 84809, 84957, 85035, 85122, 85179, 85188, 85220, 85231, 85247, 85268, 85284, 85303, 85327, 85336,
85412, 85440, 85469, 85536, 85570, 85679, 85701, 85745, 85747, 85818, 85923, 85926, 85942, 85946, 85956, 85986, 86017, 86090, 86140, 86306, 86377, 86551, 87241, 87649, 87880,
87985, 8800, 88036, 88080, 88115, 88215, 88218, 88274, 88313, 88328, 88332, 88350, 8844, 88477, 88496, 88533, 88718, 8874, 88777, 88965, 89176, 89181, 8923, 89261, 89281,
89304, 89330, 89486, 8952, 89532, 8958, 89582, 89633, 89647, 89663, 89699, 89705, 89724, 89750, 89801, 89851, 89901, 89905, 89924, 89945, 89989, 89990, 90006, 90075, 9008,
90136, 9015, 90153, 90159, 90172, 90187, 90219, 90238, 90248, 90336, 90340, 90346, 90358, 90375, 90379, 90382, 90391, 90398, 90428, 9047, 90502, 90563, 90583, 90610, 90697,
90698, 90708, 90722, 90744, 90833, 90880, 90915, 90947, 90971, 9104, 91051, 9108, 91155, 91237, 91270, 91292, 91333, 91359, 91405, 91482, 9150, 91501, 91517, 91570, 91586,
91609, 9162, 91640, 91657, 91791, 91845, 91962, 91996, 92027, 92029, 92183, 92201, 92217, 9224, 92287, 92327, 92343, 92382, 92385, 92497, 92505, 92506, 92558, 92634, 92654,
92683, 92777, 92862, 92918, 92951, 93011, 93014, 93209, 93288, 93295, 93509, 93699, 93775, 93784, 93800, 93906, 93931, 93941, 94010, 94230, 94273, 94349, 94437, 94499, 94780,
94941, 94977, 95037, 95239, 9546, 95536, 95583, 95815, 95906, 95907, 96189, 96204, 96251, 96390, 96428, 96490, 96540, 96572, 96603, 96619, 96626, 96631, 96681, 96714, 96761,
96774, 96814, 96825, 96850, 96875, 96962, 97092, 97180, 97205, 97410, 97411, 97417, 97431, 97435, 97473, 97501, 97527, 97545, 97561, 97596, 97641, 97702, 97742, 97773, 97826,
97996, 98094, 98165, 98212, 98222, 98227, 98231, 98248, 98333, 98349, 98362, 98368, 98393, 98396, 98461, 98472, 98492, 98495, 98506, 98520, 98521, 98534, 98535, 98589, 98591,
98603, 98686, 98756, 98813, 98943, 98967, 99021, 99040, 99069, 99143, 99210, 99276, 99282, 99292, 99295, 99301, 99375, 99378, 99518, 99539, 99567, 99588, 99603, 99676, 99737,
99745, 99821, 99856, 99902, 99909, 99910, 99936

Regulon: 68988 targets
